EMBL GEMs Bacillus dakarensis Marseille P3515: Carbohydrates and related molecules
Organism: Bacillus dakarensis Marseille P3515
13 reactions and 9 genes.
The model file names no subsystems; reactions are grouped by the subsystem or pathway that their identifiers have in BiGG, VMH, KEGG or MetaCyc, so a group may be only a fragment of its pathway.

- H2O + Nicotinamide adenine dinucleotide + Propanal -> 2 H+ + Nicotinamide adenine dinucleotide - reduced + Propionate (n-C3:0) in the cytosol. Aldehyde dehydrogenase  propanal  NAD, encoded by WP_077211770.1.
- H2O + Nicotinamide adenine dinucleotide + Aminoacetaldehyde -> Glycine + H+ + Nicotinamide adenine dinucleotide - reduced in the cytosol. Aldehyde dehydrogenase  aminoacetaldehyde  NAD, encoded by WP_077211770.1.
- H2O + Nicotinamide adenine dinucleotide + Hexanal -> 2 H+ + Hexanoate (n-C6:0) + Nicotinamide adenine dinucleotide - reduced in the cytosol. Aldehyde dehydrogenase  hexanal  NAD (EC 1.2.1.3, 1.2.1.36, 1.2.1.48), encoded by WP_077211770.1.
- L-Arabinose + H+ + Nicotinamide adenine dinucleotide phosphate - reduced <-> Nicotinamide adenine dinucleotide phosphate + L Arabinitol in the cytosol. Arabinose reductase (EC 1.1.1.2, 1.1.1.21), encoded by WP_077211048.1 or WP_077212496.1.
- H2O + Cellobiose -> 2 D-Glucose in the extracellular space. Beta glucosidase  cellobiose (EC 3.2.1.21, 3.2.1.74), encoded by WP_077212938.1.
- H2O + Alpha Methyl D glucoside -> D-Glucose + Methanol in the extracellular space. Beta glucosidase  methyl alpha D glucoside (EC 3.2.1.21), encoded by WP_077212938.1.
- H2O + Beta Methylglucoside -> D-Glucose + Methanol in the extracellular space. Beta glucosidase (EC 3.2.1.21), encoded by WP_077212938.1.
- H2O + Formamide -> Formate + Ammonium in the cytosol. FORAMD (EC 3.5.1.49), no gene assigned.
- 2 Glyoxylate + H+ -> CO2 + 2 Hydroxy 3 oxopropanoate in the cytosol. Glyoxalate carboligase (EC 4.1.1.47), no gene assigned.
- (R)-Glycerate + Nicotinamide adenine dinucleotide <-> H+ + Nicotinamide adenine dinucleotide - reduced + 2 Hydroxy 3 oxopropanoate in the cytosol. 2 hydroxy 3 oxopropionate reductase  NAD (EC 1.1.1, 1.1.1.60), encoded by WP_077211342.1.
- ATP + 2-Inosose -> ADP + Dihydroxyacetone phosphate + 2 H+ + Malonate semialdehyde in the cytosol. Inositol catabolic reactions  lumped, no gene assigned.
- Flavin adenine dinucleotide reduced [cytosol] + 2 H+ [extracellular space] + Menaquinone 7 [cytosol] -> Flavin adenine dinucleotide oxidized [cytosol] + 2 H+ [cytosol] + Menaquinol 7 [cytosol]. Succinate dehydrogenase, encoded by WP_077214172.1 and WP_077214173.1 and WP_077214174.1.
- H+ + L-tartrate -> CO2 + (R)-Glycerate in the cytosol. Tartrate decarboxylase (EC 4.1.1.73), encoded by WP_077210813.1.

Genes: WP_077211770.1, WP_077211048.1, WP_077212496.1, WP_077212938.1, WP_077211342.1, WP_077214172.1, WP_077214173.1, WP_077214174.1, WP_077210813.1